O-Antigen nucleotide sugar biosynthesis - Slackia heliotrinireducens
KEGG pathway shi00541
Organism: Slackia heliotrinireducens (Prokaryotes > Bacteria > Actinomycetota > Slackia)
Projected from a reference pathway through KEGG orthologs, so not all of it need apply to this organism.
Class: Metabolism > Glycan biosynthesis and metabolism

dTDP-L-Rha biosynthesis, Glc-1P => dTDP-L-Rha (module M00793, partly present)
(1) D-Glucose 1-phosphate => dTDP-glucose. dTTP + D-Glucose 1-phosphate <=> Diphosphate + dTDP-glucose (R02328, EC 2.7.7.24). Catalysed by glucose-1-phosphate thymidylyltransferase: Shel_14400.
(2) dTDP-glucose => dTDP-4-oxo-6-deoxy-D-glucose. dTDP-glucose <=> dTDP-4-oxo-6-deoxy-D-glucose + H2O (R06513, EC 4.2.1.46). Catalysed by dTDP-glucose 4,6-dehydratase: Shel_14390.
(3) dTDP-4-oxo-6-deoxy-D-glucose => dTDP-4-dehydro-beta-L-rhamnose. Reaction R06514. No gene is listed for this step.
(4) dTDP-4-dehydro-beta-L-rhamnose => dTDP-L-rhamnose. dTDP-L-rhamnose + NADP+ <=> dTDP-4-dehydro-beta-L-rhamnose + NADPH + H+ (R02777, EC 1.1.1.133). Catalysed by dTDP-4-dehydrorhamnose reductase: Shel_11820.

Further reactions
* dTDP-4-oxo-6-deoxy-D-glucose => dTDP-4-amino-4,6-dideoxy-D-galactose. dTDP-4-amino-4,6-dideoxy-D-galactose + 2-Oxoglutarate <=> dTDP-4-oxo-6-deoxy-D-glucose + L-Glutamate (R04438, EC 2.6.1.59). Catalysed by dTDP-4-amino-4,6-dideoxygalactose transaminase: Shel_14360.
* N-Acetyl-alpha-D-glucosamine 1-phosphate => UDP-N-acetyl-alpha-D-glucosamine. UTP + N-Acetyl-alpha-D-glucosamine 1-phosphate <=> Diphosphate + UDP-N-acetyl-alpha-D-glucosamine (R00416, EC 2.7.7.23). Catalysed by bifunctional UDP-N-acetylglucosamine pyrophosphorylase / glucosamine-1-phosphate N-acetyltransferase: Shel_21940.

Compounds on the reference map, across all species
UDP-glucose; UDP-N-acetyl-alpha-D-glucosamine; GDP-mannose; D-Glucose 1-phosphate; CMP-N-acetylneuraminate; UDP-glucuronate; D-Ribulose 5-phosphate; UDP-N-acetyl-D-galactosamine; N-Acetylneuraminate; D-Mannose 6-phosphate; GDP-L-fucose; CDP-glucose; D-Mannose 1-phosphate; N-Acetyl-D-mannosamine; dTDP-4-dehydro-beta-L-rhamnose; dTDP-glucose; Ferricytochrome b5; Ferrocytochrome b5; D-Arabinose 5-phosphate; UDP-N-acetyl-D-mannosamine; 3-Deoxy-D-manno-octulosonate; CDP-4-dehydro-6-deoxy-D-glucose; GDP-4-dehydro-6-deoxy-D-mannose; CDP-abequose; UDP-L-rhamnose; UDP-L-iduronate; GDP-6-deoxy-D-talose; GDP-6-deoxy-D-mannose; dTDP-6-deoxy-beta-L-talose; dTDP-L-rhamnose; N-Glycoloyl-neuraminate; CDP-3,6-dideoxy-D-glucose; CDP-3,6-dideoxy-D-mannose; CMP-N-glycoloylneuraminate; UDP-4-dehydro-6-deoxy-D-glucose; CMP-3-deoxy-D-manno-octulosonate; N-Acetyl-D-mannosamine 6-phosphate; dTDP-4-amino-4,6-dideoxy-D-glucose; CDP-4-dehydro-3,6-dideoxy-D-glucose; dTDP-4-amino-4,6-dideoxy-D-galactose; 3-Deoxy-D-manno-octulosonate 8-phosphate; N-Acetyl-alpha-D-glucosamine 1-phosphate; UDP-N-acetyl-2-amino-2-deoxy-D-glucuronate; UDP-2-acetamido-4-dehydro-2,6-dideoxyglucose; UDP-2-acetamido-4-amino-2,4,6-trideoxy-alpha-D-glucose; Sedoheptulose 7-phosphate; dTDP-4-acetamido-4,6-dideoxy-D-glucose; UDP-N-acetyl-D-mannosaminouronate; N-Acetylneuraminate 9-phosphate; ADP-D-glycero-beta-D-manno-heptose; ADP-L-glycero-beta-D-manno-heptose; dTDP-D-fucose; D-glycero-beta-D-manno-Heptose 7-phosphate; D-glycero-beta-D-manno-Heptose 1-phosphate; D-glycero-beta-D-manno-Heptose 1,7-bisphosphate; dTDP-4-oxo-6-deoxy-D-glucose; dTDP-3-oxo-6-deoxy-D-glucose; dTDP-3-amino-3,6-dideoxy-D-glucose; UDP-N-acetyl-D-galactosaminuronic acid; UDP-L-Ara4N; UDP-L-Ara4FN; UDP-L-Ara4O; Undecaprenyl phosphate alpha-L-Ara4FN; Undecaprenyl phosphate alpha-L-Ara4N; CDP-4-dehydro-3,6-dideoxy-D-glucose epimer; CDP-ascarylose; UDP-4-keto-rhamnose; UDP-2,3-diacetamido-2,3-dideoxy-alpha-D-glucuronate; UDP-2,3-diacetamido-2,3-dideoxy-alpha-D-mannuronate; UDP-2-acetamido-2,6-dideoxy-beta-L-arabino-hexos-4-ulose; D-glycero-alpha-D-manno-Heptose 7-phosphate; D-glycero-alpha-D-manno-Heptose 1,7-bisphosphate; D-glycero-alpha-D-manno-Heptose 1-phosphate; GDP-D-glycero-alpha-D-manno-heptose; dTDP-3-amino-3,6-dideoxy-alpha-D-galactopyranose; dTDP-3-dehydro-6-deoxy-alpha-D-galactopyranose; UDP-4-amino-4,6-dideoxy-N-acetyl-beta-L-altrosamine; UDP-2,4-bis(acetamido)-2,4,6-trideoxy-beta-L-altropyranose; 2,4-Bis(acetamido)-2,4,6-trideoxy-beta-L-altropyranose; Pseudaminic acid; CMP-pseudaminic acid; dTDP-3-acetamido-3,6-dideoxy-alpha-D-galactopyranose; UDP-N,N'-diacetylbacillosamine; UDP-2-acetamido-3-amino-2,3-dideoxy-alpha-D-glucuronate; UDP-2-acetamido-2-deoxy-alpha-D-ribo-hex-3-uluronate; dTDP-4-acetamido-4,6-dideoxy-alpha-D-galactose; N,N'-Diacetyllegionaminate; CMP-N,N'-diacetyllegionaminate; 2,4-Diacetamido-2,4,6-trideoxy-D-mannopyranose; GDP-4-dehydro-3,6-dideoxy-alpha-D-mannose; GDP-beta-L-colitose; GDP-4-amino-4,6-dideoxy-alpha-D-mannose; GDP-4-acetamido-4,6-dideoxy-alpha-D-mannose; dTDP-alpha-D-fucofuranose; UDP-2-acetamido-2,6-dideoxy-beta-L-talose; UDP-2-acetamido-2,6-dideoxy-beta-L-lyxo-4-hexulose; UDP-N-acetyl-beta-L-fucosamine; 3-Deoxy-D-glycero-D-galacto-non-2-ulopyranosonate; 3-Deoxy-D-glycero-D-galacto-non-2-ulopyranosonate 9-phosphate; CMP-3-deoxy-D-glycero-D-galacto-non-2-ulopyranosonate; UDP-2-acetamido-2-deoxy-alpha-D-galacturonamide; UDP-2,3-dideoxy-2-acetamido-3-acetamidino-alpha-D-mannuronic acid; UDP-2-acetamido-4-(D-alanylamino)-2,4,6-trideoxy-alpha-D-glucopyranose; UDP-2-acetamido-4-(D-alanylamino)-2,4,6-trideoxy-alpha-D-mannopyranose; 2-Acetamido-4-(D-alanylamino)-2,4,6-trideoxy-D-mannopyranose; 5-N-Acetyl-7-N-(D-alanyl)-legionaminic acid; CMP-5-N-acetyl-7-N-(D-alanyl)-legionaminic acid; UDP-2,4-diacetamido-2,4,6-trideoxy-beta-L-idose; UDP-2,4-diacetamido-2,4,6-trideoxy-beta-L-gulose; 2,4-Diacetamido-2,4,6-trideoxy-beta-L-gulose; 5,7-Diacetamido-3,5,7,9-tetradeoxy-L-glycero-D-galacto-non-2-ulosonic acid; CMP-5,7-diacetamido-3,5,7,9-tetradeoxy-L-glycero-D-galacto-non-2-ulosonic acid; dTDP-3-acetamido-3,6-dideoxy-alpha-D-glucose; UDP-2-acetamido-2,6-dideoxy-alpha-D-galactose; UDP-2-acetamido-2,6-dideoxy-alpha-D-glucose; UDP-2,6-dideoxy-2-acetamidino-beta-L-galactose; UDP-4-amino-4,6-dideoxy-N-acetyl-beta-L-idosamine; GDP-N-formyl-alpha-D-perosamine; UDP-2-acetamido-4-amino-2,4,6-trideoxy-D-galactose; UDP-2-acetamido-2-deoxy-L-altruronic acid; UDP-N-acetyl-alpha-D-xylosamine; UDP-yelosamine

Related pathways
* Pentose phosphate pathway; Fructose and mannose metabolism; Amino sugar and nucleotide sugar metabolism
